# Nutrient uptake > phosphorus assimilation > phosphate uptake > phosphate transporter (PHO1)

Organism: Oryza sativa Japonica Group
Source: MapMan bin assignment (MapMan store resource 541)

Genes assigned to this bin (3):
- LOC4331090 (phosphate transporter PHO1-2-like)
- LOC4341088 (phosphate transporter PHO1-3-like)
- LOC9270401 (phosphate transporter PHO1-1-like)

Identifier: 25.3.2.2
Parent bin: Nutrient uptake > phosphorus assimilation > phosphate uptake
